# Phytohormone action > abscisic acid > biosynthesis > neoxanthin synthase (ABA4)

Organism: Erigeron canadensis
Source: MapMan bin assignment (PLAZA 5.0)

Genes assigned to this bin (1):
- ECA246G3075

Identifier: 11.1.1.2
Parent bin: Phytohormone action > abscisic acid > biosynthesis
